# pancreatic squamous cell carcinoma

Organism: Mus musculus
Source: Rat Genome Database disease ontology annotations
Evidence codes: ISO sequence orthology

A squamous cell carcinoma located in the pancreas.

Genes annotated directly (1):
- Chek2 (checkpoint kinase 2): ISO from ClinVar

Identifier: DOID:0080323
Parent terms: is a squamous cell carcinoma; is a pancreatic cancer
